Pathway: Biotin metabolism - Glutamicibacter ectropisis
KEGG pathway gey00780
Organism: Glutamicibacter ectropisis (Prokaryotes > Bacteria > Actinomycetota > Glutamicibacter)
Derived from the reference map by orthology, which does not show that the pathway is active here.
Only part of this genome's gene assignments is listed here.
Class: Metabolism > Metabolism of cofactors and vitamins

[Reactions]
  3-Ketoglutaryl-[acp] methyl ester => 3-Hydroxyglutaryl-[acp] methyl ester. 3-Ketoglutaryl-[acp] methyl ester + NADPH + H+ <=> 3-Hydroxyglutaryl-[acp] methyl ester + NADP+ (R10116, EC 1.1.1.100). Catalysed by 3-oxoacyl-[acyl-carrier protein] reductase: QMQ05_07775.
  3-Ketopimeloyl-[acp] methyl ester => 3-Hydroxypimeloyl-[acp] methyl ester. 3-Ketopimeloyl-[acp] methyl ester + NADPH + H+ <=> 3-Hydroxypimeloyl-[acp] methyl ester + NADP+ (R10120, EC 1.1.1.100). Catalysed by 3-oxoacyl-[acyl-carrier protein] reductase: QMQ05_07775.
  Dethiobiotin => Biotin. Dethiobiotin + Sulfur donor + 2 S-Adenosyl-L-methionine + 2 e- + 2 H+ <=> Biotin + 2 L-Methionine + 2 5'-Deoxyadenosine (R01078, EC 2.8.1.6). Catalysed by biotin synthase: bioB (QMQ05_04370).
